One subsystem of 2259134.3 (emmamglass/PATHGENN), a genome-scale metabolic model of Sutterella megalosphaeroides: 8 reactions and 12 genes.
The model file names no subsystems; reactions are grouped by the subsystem or pathway that their identifiers have in BiGG, VMH, KEGG or MetaCyc, so a group may be only a fragment of its pathway.
Gene identifiers with a prefix, such as pcay:FRD00_24375, appear to be sequence matches in KEGG and can belong to other species.

- D-Allose 6-phosphate ⇌ Allulose 6-phosphate in the cytosol. D-Allose-6-Phosphate Aldose-Ketose-Isomerase (EC 5.3.1.-), encoded by pcay:FRD00_24375.
- D-Mannose1-phosphate ⇌ D-mannose-6-phosphate in the cytosol. D-Mannose 6-phosphate 1,6-phosphomutase (EC 5.4.2.8), encoded by sutt:SUTMEG_00480.
- beta-D-Mannose + Protein N-pros-phosphohistidine ⇌ D-mannose-6-phosphate + Protein histidine in the cytosol. Protein-N(pai)-phosphohistidine:sugar N(pai)-phosphotransferase (EC 2.7.1.69), encoded by lzh:D1B17_12095 or sutt:SUTMEG_01700.
- D-Fructose + Protein N-pros-phosphohistidine ⇌ D-fructose-1-phosphate + Protein histidine in the cytosol. Protein-N(pai)-phosphohistidine:sugar N(pai)-phosphotransferase (EC 2.7.1.69), encoded by sff:FOB90_09725.
- D-fructose-1-phosphate ⇌ Glycerone-phosphate + D-Glyceraldehyde in the cytosol. D-Fructose 1-phosphate D-glyceraldehyde-3-phosphate-lyase (EC 4.1.2.13), encoded by sutt:SUTMEG_20470.
- L-Fuculose1-phosphate ⇌ L-Lactaldehyde + Glycerone-phosphate in the cytosol. L-Fuculose-1-Phosphate Lactaldehyde-Lyase (EC 4.1.2.17), encoded by sutt:SUTMEG_00790.
- D-Mannitol + Protein N-pros-phosphohistidine ⇌ 1-O-phosphonato-D-mannitol + Protein histidine in the cytosol. Protein-N(pai)-phosphohistidine:sugar N(pai)-phosphotransferase (EC 2.7.1.69), encoded by dat:HRM2_08670.
- GTP + D-Mannose1-phosphate → PPi + GDP-mannose in the cytosol. Mannose-1-Phosphate Guanylyltransferase (EC 2.7.7.13), encoded by ful:C4N20_04100 or pis:Pisl_1489 or clg:Calag_0463 or paej:H70737_01640.

Genes: sutt:SUTMEG_20470, pcay:FRD00_24375, sutt:SUTMEG_00480, ful:C4N20_04100, pis:Pisl_1489, clg:Calag_0463, paej:H70737_01640, sff:FOB90_09725, lzh:D1B17_12095, sutt:SUTMEG_01700, dat:HRM2_08670, sutt:SUTMEG_00790

Subsystem: Fructose and mannose metabolism